# Tryptophan metabolism - Achromobacter spanius
KEGG pathway asw00380
Organism: Achromobacter spanius (Prokaryotes > Bacteria > Betaproteobacteria > Achromobacter)
Genes are placed on KEGG's reference pathway by orthology. The organism may not use every step.
Class: Metabolism > Amino acid metabolism

[Tryptophan metabolism, tryptophan => kynurenine => 2-aminomuconate (module M00038, partly present)]
(1) L-Tryptophan => L-Formylkynurenine. L-Tryptophan + Oxygen <=> L-Formylkynurenine (R00678, EC 1.13.11.11). Catalysed by tryptophan 2,3-dioxygenase: kynA (CVS48_27250).
(2) L-Formylkynurenine => L-Kynurenine. L-Formylkynurenine + H2O <=> Formate + L-Kynurenine (R01959, EC 3.5.1.9). Catalysed by arylformamidase: kynB (CVS48_27245).
(3) L-Kynurenine => 3-Hydroxy-L-kynurenine. Reaction R01960. No gene is listed for this step.
(4) 3-Hydroxy-L-kynurenine => 3-Hydroxyanthranilate. 3-Hydroxy-L-kynurenine + H2O <=> 3-Hydroxyanthranilate + L-Alanine (R02668, EC 3.7.1.3). Catalysed by kynureninase: kynU (CVS48_12520).
(5) 3-Hydroxyanthranilate => 2-Amino-3-carboxymuconate semialdehyde. 3-Hydroxyanthranilate + Oxygen <=> 2-Amino-3-carboxymuconate semialdehyde (R02665, EC 1.13.11.6). Catalysed by 3-hydroxyanthranilate 3,4-dioxygenase: CVS48_11145.
(6) 2-Amino-3-carboxymuconate semialdehyde => 2-Aminomuconate semialdehyde. 2-Amino-3-carboxymuconate semialdehyde <=> 2-Aminomuconate semialdehyde + CO2 (R04323, EC 4.1.1.45). Catalysed by aminocarboxymuconate-semialdehyde decarboxylase: CVS48_11140.
(7) 2-Aminomuconate semialdehyde => 2-Aminomuconate. 2-Aminomuconate semialdehyde + NAD+ + H2O <=> 2-Aminomuconate + H+ + NADH (R03889, EC 1.2.1.32). Catalysed by aminomuconate-semialdehyde/2-hydroxymuconate-6-semialdehyde dehydrogenase: CVS48_11355.

[Further reactions]
- 3-Hydroxyanthranilate => Cinnavalininate. 2 3-Hydroxyanthranilate + 4 Oxygen <=> Cinnavalininate + 2 Superoxide + 2 Hydrogen peroxide + 2 H+ (R02670, EC 1.11.1.6). Catalysed by catalase: CVS48_06060, CVS48_17645.
- Indole-3-acetaldehyde => Indole-3-acetate. Indole-3-acetaldehyde + NAD+ + H2O <=> Indole-3-acetate + NADH + H+ (R02678, EC 1.2.1.3). Catalysed by aldehyde dehydrogenase (NAD+): CVS48_10235, CVS48_16015, CVS48_25060.
- (Indol-3-yl)acetamide => Indole-3-acetate. (Indol-3-yl)acetamide + H2O <=> Indole-3-acetate + Ammonia (R03096, EC 3.5.1.4, 3.5.1.-). Catalysed by amidase: CVS48_05280, CVS48_13395, CVS48_18505, CVS48_20700, CVS48_26025, CVS48_26215; indoleacetamide hydrolase: CVS48_03675.
- 3-Indoleacetonitrile => Indole-3-acetate. 3-Indoleacetonitrile + 2 H2O <=> Indole-3-acetate + Ammonia (R03093, EC 3.5.5.1). Catalysed by nitrilase: CVS48_00135.
- L-Formylkynurenine => Formylanthranilate. L-Formylkynurenine + H2O <=> Formylanthranilate + L-Alanine (R03936, EC 3.7.1.3). Catalysed by kynureninase: kynU.
- Formylanthranilate => Anthranilate. Formylanthranilate + H2O <=> Formate + Anthranilate (R00988, EC 3.5.1.9). Catalysed by arylformamidase: kynB.
- L-Kynurenine => Anthranilate. L-Kynurenine + H2O <=> Anthranilate + L-Alanine (R00987, EC 3.7.1.3). Catalysed by kynureninase: kynU.
- 2-Oxoadipate => Glutaryl-CoA. 2-Oxoadipate + CoA + NAD+ <=> Glutaryl-CoA + CO2 + NADH + H+ (R01933, EC 1.2.1.-). Catalysed by dihydrolipoyl dehydrogenase: lpdA (CVS48_09270), lpdA (CVS48_16085), lpdA (CVS48_16690), CVS48_19750, lpdA (CVS48_27800); 2-oxoglutarate dehydrogenase E2 component (dihydrolipoamide succinyltransferase): CVS48_27805.
- Glutaryl-CoA => Crotonoyl-CoA. Glutaryl-CoA + Electron-transferring flavoprotein <=> Crotonoyl-CoA + Reduced electron-transferring flavoprotein + CO2 (R02488, EC 1.3.8.6). Catalysed by glutaryl-CoA dehydrogenase: CVS48_13550.
- Crotonoyl-CoA => (S)-3-Hydroxybutanoyl-CoA. (S)-3-Hydroxybutanoyl-CoA <=> Crotonoyl-CoA + H2O (R03026, EC 4.2.1.17). Catalysed by enoyl-CoA hydratase: CVS48_04135; 3-hydroxyacyl-CoA dehydrogenase / enoyl-CoA hydratase / 3-hydroxybutyryl-CoA epimerase: CVS48_23850.
- (S)-3-Hydroxybutanoyl-CoA => Acetoacetyl-CoA. (S)-3-Hydroxybutanoyl-CoA + NAD+ <=> Acetoacetyl-CoA + NADH + H+ (R01975, EC 1.1.1.35). Catalysed by 3-hydroxyacyl-CoA dehydrogenase / enoyl-CoA hydratase / 3-hydroxybutyryl-CoA epimerase: CVS48_23850.
- Acetoacetyl-CoA => Acetyl-CoA. 2 Acetyl-CoA <=> CoA + Acetoacetyl-CoA (R00238, EC 2.3.1.9). Catalysed by acetyl-CoA C-acetyltransferase: CVS48_05515, CVS48_23430, CVS48_23845.
- 2-Aminomuconate => gamma-Oxalocrotonate. 2-Aminomuconate + H2O <=> gamma-Oxalocrotonate + Ammonia (R03887, EC 3.5.99.5). Catalysed by 2-aminomuconate deaminase: CVS48_11360.
- 5-Hydroxy-N-formylkynurenine => 5-Hydroxykynurenine. 5-Hydroxy-N-formylkynurenine + H2O <=> 5-Hydroxykynurenine + Formate (R04911, EC 3.5.1.9). Catalysed by arylformamidase: kynB.
- 5-Hydroxyindoleacetaldehyde => 5-Hydroxyindoleacetate. 5-Hydroxyindoleacetaldehyde + NAD+ + H2O <=> 5-Hydroxyindoleacetate + H+ + NADH (R04903, EC 1.2.1.3). Catalysed by aldehyde dehydrogenase (NAD+): CVS48_10235, CVS48_16015, CVS48_25060.
